# Valine, leucine and isoleucine biosynthesis - Hippocampus comes (tiger tail seahorse)
KEGG pathway hcq00290
Organism: Hippocampus comes (tiger tail seahorse) (Eukaryotes > Animals > Fishes > other Teleostei)
The steps and any description are KEGG's general ones. This genome's genes are matched to them by orthology.
Class: Metabolism > Amino acid metabolism

Reactions
  3-Methyl-2-oxobutanoic acid => L-Valine. L-Valine + 2-Oxoglutarate <=> 3-Methyl-2-oxobutanoic acid + L-Glutamate (R01214, EC 2.6.1.42). Catalysed by branched-chain amino acid aminotransferase: bcat2 (109527747), bcat1 (109531844).
  (S)-3-Methyl-2-oxopentanoic acid => L-Isoleucine. L-Isoleucine + 2-Oxoglutarate <=> (S)-3-Methyl-2-oxopentanoic acid + L-Glutamate (R02199, EC 2.6.1.42). Catalysed by branched-chain amino acid aminotransferase: bcat2, bcat1.
  L-Threonine => 2-Oxobutanoate. L-Threonine <=> 2-Oxobutanoate + Ammonia (R00996, EC 4.3.1.19). Catalysed by threonine dehydratase: 109523039; L-serine/L-threonine ammonia-lyase: sds (109524949), sdsl (109530239).
  L-Leucine <=> 4-Methyl-2-oxopentanoate. L-Leucine + 2-Oxoglutarate <=> 4-Methyl-2-oxopentanoate + L-Glutamate (R01090, EC 2.6.1.42). Catalysed by branched-chain amino acid aminotransferase: bcat2, bcat1.

Compounds on the reference map, across all species
Pyruvate; Acetyl-CoA; 2-Oxobutanoate; L-Leucine; 3-Methyl-2-oxobutanoic acid; L-Valine; L-Threonine; 4-Methyl-2-oxopentanoate; L-Isoleucine; (S)-3-Methyl-2-oxopentanoic acid; 2-Methylmaleate; alpha-Isopropylmalate; (R)-2-Methylmalate; 2-Isopropylmaleate; 3-Hydroxy-3-methyl-2-oxobutanoic acid; (2S)-2-Isopropyl-3-oxosuccinate; (R)-2,3-Dihydroxy-3-methylbutanoate; (2R,3S)-3-Isopropylmalate; (S)-2-Aceto-2-hydroxybutanoate; (R)-2,3-Dihydroxy-3-methylpentanoate; (S)-2-Acetolactate; D-erythro-3-Methylmalate; (R)-3-Hydroxy-3-methyl-2-oxopentanoate

Related pathways
  Glycine, serine and threonine metabolism; Valine, leucine and isoleucine degradation; Pyruvate metabolism
